Organism: Enterococcus sulfureus ATCC 49903. Proteins placed by automatic annotation (unreviewed entries).

Sub-pathway: S-adenosyl-L-methionine from L-methionine
Step 1 of 1: methionine adenosyltransferase (EC 2.5.1.6). Genes: metK (I573_00728, S0PGV0)
  L-methionine + ATP + H2O = S-adenosyl-L-methionine + phosphate + diphosphate [RHEA:21080]

Pathway: S-adenosyl-L-methionine biosynthesis (amino-acid biosynthesis) in Enterococcus sulfureus ATCC 49903.
